A KEGG organism pathway
Organism: Mangrovibacillus cuniculi (Prokaryotes > Bacteria > Bacilli > Mangrovibacillus)
The steps and any description are KEGG's general ones. This genome's genes are matched to them by orthology.

Reaction sequence 1 (genes listed for only part of it)
Step 1: GTP => Formamidopyrimidine nucleoside triphosphate. GTP + H2O <=> Formamidopyrimidine nucleoside triphosphate (R00428, EC 3.5.4.16). Catalysed by GTP cyclohydrolase IB: G8O30_14945.
Step 2: Formamidopyrimidine nucleoside triphosphate => 2,5-Diaminopyrimidine nucleoside triphosphate. Formamidopyrimidine nucleoside triphosphate + H2O <=> 2,5-Diaminopyrimidine nucleoside triphosphate + Formate (R05046, EC 3.5.4.16). Catalysed by GTP cyclohydrolase IB: G8O30_14945.
Step 3: 2,5-Diaminopyrimidine nucleoside triphosphate <=> 2,5-Diamino-6-(5'-triphosphoryl-3',4'-trihydroxy-2'-oxopentyl)-amino-4-oxopyrimidine (R05048, EC 3.5.4.16). Catalysed by GTP cyclohydrolase IB: G8O30_14945.
Step 4: 2,5-Diamino-6-(5'-triphosphoryl-3',4'-trihydroxy-2'-oxopentyl)-amino-4-oxopyrimidine => 7,8-Dihydroneopterin 3'-triphosphate. 7,8-Dihydroneopterin 3'-triphosphate + H2O <=> 2,5-Diamino-6-(5'-triphosphoryl-3',4'-trihydroxy-2'-oxopentyl)-amino-4-oxopyrimidine (R04639, EC 3.5.4.16). Catalysed by GTP cyclohydrolase IB: G8O30_14945.
Step 5: 7,8-Dihydroneopterin 3'-triphosphate => Dihydroneopterin phosphate. Reaction R04638. No gene is listed for this step.
Step 6: Dihydroneopterin phosphate => 7,8-Dihydroneopterin. Reaction R04621. No gene is listed for this step.
Alternative to steps 5-6: 7,8-Dihydroneopterin 3'-triphosphate => 7,8-Dihydroneopterin. 7,8-Dihydroneopterin 3'-triphosphate + 3 H2O <=> 7,8-Dihydroneopterin + 3 Orthophosphate (R04620, EC 3.1.3.1). Catalysed by alkaline phosphatase: G8O30_05860; alkaline phosphatase D: G8O30_00985.
Step 7: 7,8-Dihydroneopterin => 6-(Hydroxymethyl)-7,8-dihydropterin. 7,8-Dihydroneopterin <=> Glycolaldehyde + 6-(Hydroxymethyl)-7,8-dihydropterin (R03504, EC 4.1.2.25). Catalysed by 7,8-dihydroneopterin aldolase/epimerase/oxygenase: folB (G8O30_14095).
Step 8: 6-(Hydroxymethyl)-7,8-dihydropterin => 6-Hydroxymethyl-7,8-dihydropterin diphosphate. ATP + 6-(Hydroxymethyl)-7,8-dihydropterin <=> AMP + 6-Hydroxymethyl-7,8-dihydropterin diphosphate (R03503, EC 2.7.6.3). Catalysed by 2-amino-4-hydroxy-6-hydroxymethyldihydropteridine diphosphokinase: folK (G8O30_14100).
Step 9: From the product of step 7: 6-(Hydroxymethyl)-7,8-dihydropterin => Dihydropteroate. 6-(Hydroxymethyl)-7,8-dihydropterin + 4-Aminobenzoate <=> Dihydropteroate + H2O (R03066, EC 2.5.1.15). Catalysed by dihydropteroate synthase: folP (G8O30_14090).
Step 10: From the product of step 8: 6-Hydroxymethyl-7,8-dihydropterin diphosphate => Dihydropteroate. 6-Hydroxymethyl-7,8-dihydropterin diphosphate + 4-Aminobenzoate <=> Diphosphate + Dihydropteroate (R03067, EC 2.5.1.15). Catalysed by dihydropteroate synthase: folP.
Step 11: Dihydropteroate => Dihydrofolate. ATP + Dihydropteroate + L-Glutamate <=> ADP + Orthophosphate + Dihydrofolate (R02237, EC 6.3.2.12, 6.3.2.17). Catalysed by dihydrofolate synthase / folylpolyglutamate synthase: G8O30_08865.
Step 12: Dihydrofolate <=> Tetrahydrofolate. Tetrahydrofolate + NAD+ <=> Dihydrofolate + NADH + H+ (R00936, EC 1.5.1.3). Catalysed by dihydrofolate reductase: G8O30_06430. Alternatively: Tetrahydrofolate + NADP+ <=> Dihydrofolate + NADPH + H+ (R00939, EC 1.5.1.3). Catalysed by dihydrofolate reductase: G8O30_06430.

Reaction sequence 2
Step 1: GTP => Formamidopyrimidine nucleoside triphosphate. Reaction R00428 (G8O30_14945), as in step 1 of reaction sequence 1.
Step 2: Formamidopyrimidine nucleoside triphosphate => 2,5-Diaminopyrimidine nucleoside triphosphate. Reaction R05046 (G8O30_14945), as in step 2 of reaction sequence 1.
Step 3: 2,5-Diaminopyrimidine nucleoside triphosphate => 2,5-Diamino-6-(5'-triphosphoryl-3',4'-trihydroxy-2'-oxopentyl)-amino-4-oxopyrimidine. Reaction R05048 (G8O30_14945), as in step 3 of reaction sequence 1.
Step 4: 2,5-Diamino-6-(5'-triphosphoryl-3',4'-trihydroxy-2'-oxopentyl)-amino-4-oxopyrimidine => 7,8-Dihydroneopterin 3'-triphosphate. Reaction R04639 (G8O30_14945), as in step 4 of reaction sequence 1.
Step 5: 7,8-Dihydroneopterin 3'-triphosphate => 6-Carboxy-5,6,7,8-tetrahydropterin. 7,8-Dihydroneopterin 3'-triphosphate + H2O <=> 6-Carboxy-5,6,7,8-tetrahydropterin + Acetaldehyde + Triphosphate (R09959, EC 4.1.2.50). Catalysed by 6-pyruvoyltetrahydropterin/6-carboxytetrahydropterin synthase: queD (G8O30_08930).
Step 6: 6-Carboxy-5,6,7,8-tetrahydropterin => 7-Carboxy-7-carbaguanine. 6-Carboxy-5,6,7,8-tetrahydropterin <=> 7-Carboxy-7-carbaguanine + Ammonia (R10002, EC 4.3.99.3). Catalysed by 7-carboxy-7-deazaguanine synthase: queE (G8O30_08925).
Step 7: 7-Carboxy-7-carbaguanine => 7-Cyano-7-carbaguanine. 2 ATP + Ammonia + 7-Carboxy-7-carbaguanine <=> 2 AMP + 2 Diphosphate + 7-Cyano-7-carbaguanine (R09978, EC 6.3.4.20). Catalysed by 7-cyano-7-deazaguanine synthase: queC (G8O30_08935).
Step 8: 7-Cyano-7-carbaguanine => 7-Aminomethyl-7-carbaguanine. 7-Aminomethyl-7-carbaguanine + 2 NADP+ <=> 7-Cyano-7-carbaguanine + 2 NADPH + 2 H+ (R07605, EC 1.7.1.13). Catalysed by 7-cyano-7-deazaguanine reductase: queF (G8O30_08920).

Further reactions
GTP => 2,5-Diamino-6-(5-phospho-D-ribosylamino)pyrimidin-4(3H)-one. GTP + 4 H2O <=> Formate + 2,5-Diamino-6-(5-phospho-D-ribosylamino)pyrimidin-4(3H)-one + 2 Orthophosphate (R00425, EC 3.5.4.25). Catalysed by 3,4-dihydroxy 2-butanone 4-phosphate synthase / GTP cyclohydrolase II: G8O30_06205.
7,8-Dihydroneopterin 3'-triphosphate => 6-Pyruvoyltetrahydropterin. 7,8-Dihydroneopterin 3'-triphosphate <=> 6-Pyruvoyltetrahydropterin + Triphosphate (R04286, EC 4.2.3.12). Catalysed by 6-pyruvoyltetrahydropterin/6-carboxytetrahydropterin synthase: queD.
7,8-Dihydroneopterin => 7,8-Dihydroxanthopterin. 7,8-Dihydroneopterin + Oxygen <=> 7,8-Dihydroxanthopterin + Formate + Glycolaldehyde (R11037, EC 1.13.11.81). Catalysed by 7,8-dihydroneopterin aldolase/epimerase/oxygenase: folB.
7,8-Dihydroneopterin <=> 7,8-Dihydromonapterin (R11073, EC 5.1.99.8). Catalysed by 7,8-dihydroneopterin aldolase/epimerase/oxygenase: folB.
Dihydrofolate <=> Folate. Dihydrofolate + NAD+ <=> Folate + NADH + H+ (R02235, EC 1.5.1.3). Catalysed by dihydrofolate reductase: G8O30_06430.
Folate => Tetrahydrofolate. Tetrahydrofolate + 2 NAD+ <=> Folate + 2 NADH + 2 H+ (R00937, EC 1.5.1.3). Catalysed by dihydrofolate reductase: G8O30_06430.
Tetrahydrofolate <=> THF-L-glutamate. ATP + Tetrahydrofolate + L-Glutamate <=> ADP + Orthophosphate + THF-L-glutamate (R00942, EC 6.3.2.17). Catalysed by dihydrofolate synthase / folylpolyglutamate synthase: G8O30_08865.
Folate => Tetrahydrofolate. Tetrahydrofolate + 2 NADP+ <=> Folate + 2 NADPH + 2 H+ (R00940, EC 1.5.1.3). Catalysed by dihydrofolate reductase: G8O30_06430.
Dihydrofolate <=> Folate. Dihydrofolate + NADP+ <=> Folate + NADPH + H+ (R02236, EC 1.5.1.3). Catalysed by dihydrofolate reductase: G8O30_06430.
7,8-Dihydrobiopterin => Tetrahydrobiopterin. Tetrahydrobiopterin + NADP+ <=> 7,8-Dihydrobiopterin + NADPH + H+ (R11765, EC 1.5.1.3). Catalysed by dihydrofolate reductase: G8O30_06430.
4-Amino-4-deoxychorismate => 4-Aminobenzoate. 4-Amino-4-deoxychorismate <=> 4-Aminobenzoate + Pyruvate (R05553, EC 4.1.3.38). Catalysed by 4-amino-4-deoxychorismate lyase: G8O30_14085.
Chorismate => 4-Amino-4-deoxychorismate. Chorismate + 2 L-Glutamine + H2O <=> 4-Amino-4-deoxychorismate + 2 L-Glutamate + Ammonia (R12939, EC 2.6.1.123). Catalysed by 4-amino-4-deoxychorismate synthase (2-amino-4-deoxychorismate-forming) component II: G8O30_14080; 4-amino-4-deoxychorismate synthase (2-amino-4-deoxychorismate-forming) component I: pabB (G8O30_14075).
THF-polyglutamate <=> THF-polyglutamate. ATP + THF-polyglutamate(n) + L-Glutamate <=> ADP + Orthophosphate + THF-polyglutamate(n+1) (R04241, EC 6.3.2.17). Catalysed by dihydrofolate synthase / folylpolyglutamate synthase: G8O30_08865.

The pathway described above: Folate biosynthesis - Mangrovibacillus cuniculi
KEGG pathway mcui00790
Class: Metabolism > Metabolism of cofactors and vitamins

Modules complete in this genome
Tetrahydrofolate biosynthesis, GTP => THF (M00126)
PreQ1 biosynthesis, GTP => 7-Aminomethyl-7-deazaguanine (M00988)
